One subsystem of EMBL GEMs Aquimarina amphilecti DSM 25232, a genome-scale metabolic model of Aquimarina amphilecti DSM 25232: 20 reactions and 17 genes.
The model file names no subsystems; reactions are grouped by the subsystem or pathway that their identifiers have in BiGG, VMH, KEGG or MetaCyc, so a group may be only a fragment of its pathway.

1. Homoserine O trans acetylase, EC 2.3.1.31
   Acetyl-CoA + L-Homoserine ⇌ Coenzyme A + O Acetyl L homoserine  (cytosol)
   Genes: WP_091407654.1 or WP_091407656.1

2. O acetylhomoserine  thiol  lyase, EC 2.5.1.49
   Hydrogen sulfide + O Acetyl L homoserine → Acetate + H+ + L-Homocysteine  (cytosol)
   Genes: WP_091406163.1 or WP_091407656.1

3. Adenosylhomocysteinase, EC 3.3.1.1
   S-Adenosyl-L-homocysteine + H2O ⇌ Adenosine + L-Homocysteine  (cytosol)
   Genes: WP_091407001.1

4. Cystathionine beta synthase, EC 4.2.1.22
   L-Homocysteine + L-Serine → L-Cystathionine + H2O  (cytosol)
   Genes: WP_091412150.1 or WP_091412222.1

5. Cystathionine g lyase, EC 4.4.1.1
   L-Cystathionine + H2O → 2-Oxobutanoate + L-Cysteine + Ammonium  (cytosol)
   Genes: WP_091406163.1

6. Metb1, EC 2.5.1.48
   L-Cysteine + O Acetyl L homoserine → Acetate + L-Cystathionine + H+  (cytosol)
   Genes: WP_091406163.1

7. Cystathionine b-lyase, EC 4.4.1.8
   L-Cystathionine + H2O → L-Homocysteine + Ammonium + Pyruvate  (cytosol)
   Genes: WP_091407656.1

8. Methionine synthase, EC 2.1.1.13
   5-Methyltetrahydrofolate + L-Homocysteine → H+ + L-Methionine + 5,6,7,8-Tetrahydrofolate  (cytosol)
   Genes: WP_091407637.1 or WP_091412069.1

9. Methionine adenosyltransferase, EC 2.5.1.6
   ATP + H2O + L-Methionine → S-Adenosyl-L-methionine + Phosphate + Diphosphate  (cytosol)
   Genes: WP_091407657.1

10. Cytosine 5 methyltransferase, EC 2.1.1.37
   S-Adenosyl-L-methionine + Cytosine ⇌ S-Adenosyl-L-homocysteine + H+ + 5-Methylcytosine  (cytosol)

11. Methionine g lyase, EC 4.4.1.11
   H2O + L-Methionine → 2-Oxobutanoate + Ammonium + Methanethiol  (cytosol)
   Genes: WP_091407651.1 or WP_091412113.1

12. Methionine oxidation (spontaneous)
   Hydrogen peroxide + L-Methionine → H2O + L-Methionine Sulfoxide  (cytosol)
   Genes: none (spontaneous)

13. L-methionine-S-oxide reductase, EC 1.8.4.14
   L-Methionine Sulfoxide + Reduced thioredoxin → H2O + L-Methionine + Oxidized thioredoxin  (cytosol)
   Genes: WP_091404904.1 or WP_091411278.1 or (WP_027394894.1 and WP_091406004.1) or (WP_027394894.1 and WP_091411278.1) or (WP_051335985.1 and WP_091406004.1) or (WP_051335985.1 and WP_091411278.1)

14. Methionine oxidation 2 (spontaneous)
   Hydrogen peroxide + L-Methionine → H2O + L-methionine-R-sulfoxide  (cytosol)
   Genes: none (spontaneous)

15. L-methionine-R-sulfoxide reductase, EC 1.8.4.14
   L-methionine-R-sulfoxide + Reduced thioredoxin → H2O + L-Methionine + Oxidized thioredoxin  (cytosol)
   Genes: WP_091404904.1 or (WP_027394894.1 and WP_091404902.1) or (WP_051335985.1 and WP_091404902.1)

16. METS, EC 2.1.1.13
   5-Methyltetrahydrofolate + L-Homocysteine → L-Methionine + 5,6,7,8-Tetrahydrofolate  (cytosol)
   Genes: WP_091407637.1 or WP_091412069.1

17. O-succinylhomoserine lyase (L-cysteine), EC 2.5.1.48
   L-Cysteine + O-Succinyl-L-homoserine → L-Cystathionine + H+ + Succinate  (cytosol)
   Genes: WP_091406163.1 or WP_091407656.1

18. Homoserine O-succinyltransferase, EC 2.3.1.46
   L-Homoserine + Succinyl-CoA → Coenzyme A + O-Succinyl-L-homoserine  (cytosol)

19. O-succinylhomoserine lyase (H2S), EC 2.5.1.48
   Hydrogen sulfide + O-Succinyl-L-homoserine → H+ + L-Homocysteine + Succinate  (cytosol)
   Genes: WP_091406163.1 or WP_091407656.1

20. O succinylhomoserine lyase  elimination   reversible, EC 4.2.99.9
   H2O + O-Succinyl-L-homoserine → 2-Oxobutanoate + H+ + Ammonium + Succinate  (cytosol)
   Genes: WP_091406163.1

Subsystem: Methionine Metabolism